Protein homeostasis > ubiquitin-proteasome system > ubiquitin-fold protein conjugation > Cullin-based ubiquitylation complexes > CUL4-DDB1 E3 ubiquitin ligase complexes > substrate adaptor activities > COP1-SPA substrate adaptor subcomplex > regulator component SPA
Glycine max, MapMan bin assignment (MapMan store resource 533)

Identifier: 19.2.2.8.3.4.4.2
Parent bin: Protein homeostasis > ubiquitin-proteasome system > ubiquitin-fold protein conjugation > Cullin-based ubiquitylation complexes > CUL4-DDB1 E3 ubiquitin ligase complexes > substrate adaptor activities > COP1-SPA substrate adaptor subcomplex

Genes assigned to this bin (10):
- LOC100776980 (protein SPA1-RELATED 2)
- LOC100778303 (protein SPA1-RELATED 2)
- LOC100784064 (protein SPA1-RELATED 3)
- LOC100784300 (protein SPA1-RELATED 2)
- LOC100799267 (protein SUPPRESSOR OF PHYA-105 1)
- LOC100802144 (protein SUPPRESSOR OF PHYA-105 1)
- LOC100809718 (protein SPA1-RELATED 3)
- LOC100811457 (protein SPA1-RELATED 3)
- LOC100813452 (protein SPA1-RELATED 2)
- LOC100813635 (protein SPA1-RELATED 3)
